# Mismatch repair - Hyphomicrobium nitrativorans
KEGG pathway hni03430
Organism: Hyphomicrobium nitrativorans (Prokaryotes > Bacteria > Alphaproteobacteria > Hyphomicrobium)
The steps and any description are KEGG's general ones. This genome's genes are matched to them by orthology.
Class: Genetic Information Processing > Replication and repair

DNA mismatch repair (MMR) is a highly conserved biological pathway that plays a key role in maintaining genomic stability. MMR corrects DNA mismatches generated during DNA replication, thereby preventing mutations from becoming permanent in dividing cells. MMR also suppresses homologous recombination and was recently shown to play a role in DNA damage signaling. Defects in MMR are associated with genome-wide instability, predisposition to certain types of cancer including HNPCC, resistance to certain chemotherapeutic agents, and abnormalities in meiosis and sterility in mammalian systems. The Escherichia coli MMR pathway has been extensively studied and is well characterized. In E. coli, the mismatch-activated MutS-MutL-ATP complex licenses MutH to incise the nearest unmethylated GATC sequence. UvrD and an exonuclease generate a gap. This gap is filled by pol III and DNA ligase. The GATC sites are then methylated by Dam. Several human MMR proteins have been identified based on their homology to E. coli MMR proteins. These include human homologs of MutS and MutL. Although E. coli MutS and MutL proteins are homodimers, human MutS and MutL homologs are heterodimers. The role of hemimethylated dGATC sites as a signal for strand discrimination is not conserved from E. coli to human. Human MMR is presumed to be nick-directed in vivo, and is thought to discriminate daughter and template strands using a strand-specific nick.

## Genes
W911_01600: DNA mismatch repair protein MutS [K03555]
W911_06400: DNA mismatch repair protein MutL [K03572]
W911_15665: ATPase AAA [K03657; EC 5.6.2.4]
W911_10770: exodeoxyribonuclease VII large subunit [K03601; EC 3.1.11.6]
W911_16650: exodeoxyribonuclease VII small subunit [K03602; EC 3.1.11.6]
W911_08830: single-stranded DNA exonuclease [K07462; EC 3.1.-.-]
W911_09965: single-stranded DNA-binding protein [K03111]
W911_15910: DNA polymerase III subunit alpha [K02337; EC 2.7.7.7]
W911_00880: DNA polymerase III subunit beta [K02338; EC 2.7.7.7]
W911_16020: DNA polymerase III subunit gamma/tau [K02343; EC 2.7.7.7]
W911_02125: DNA polymerase III subunit delta [K02340; EC 2.7.7.7]
W911_11395: ATPase AAA [K02341; EC 2.7.7.7]
W911_01850: DNA polymerase III subunit epsilon [K02342; EC 2.7.7.7]
W911_02740: DNA polymerase III subunit chi [K02339; EC 2.7.7.7]
W911_16335: NAD-dependent DNA ligase LigA [K01972; EC 6.5.1.2]
W911_05985: hypothetical protein
